MapMan bin: Nutrient uptake > nitrogen assimilation > glutamate deamination
Species: Calamus simplicifolius
Database: MapMan bin assignment (PLAZA 5.0)
Identifier: 25.1.5
Parent bin: Nutrient uptake > nitrogen assimilation
Child terms with annotated genes: Nutrient uptake > nitrogen assimilation > glutamate deamination > glutamate dehydrogenase (8)

Nutrient uptake > nitrogen assimilation > glutamate deamination > glutamate dehydrogenase (8):
CALSI_Maker00032358, CALSI_Maker00007365, CALSI_Maker00039461, CALSI_Maker00007377, CALSI_Maker00047320, CALSI_Maker00015423, CALSI_Maker00006498, CALSI_Maker00006501
